Ectoine biosynthesis in Nocardia nova

Class: Amine and polyamine biosynthesis. Proteins placed by automatic annotation (unreviewed entries).

Sub-pathway: L-ectoine from L-aspartate 4-semialdehyde
Step 1 of 3: diaminobutyrate--2-oxoglutarate transaminase (EC 2.6.1.76). Genes: ectB (C5F51_24575, A0A2S6A0V3), ectB (C5F51_10220, A0A2S6A9A3)
  L-2,4-diaminobutanoate + 2-oxoglutarate = L-aspartate 4-semialdehyde + L-glutamate [RHEA:11160]
Step 2 of 3: diaminobutyrate acetyltransferase (EC 2.3.1.178). Genes: ectA (C5F51_10215, A0A2S6A9D2)
  L-2,4-diaminobutanoate + acetyl-CoA = (2S)-4-acetamido-2-aminobutanoate + CoA + H(+) [RHEA:16901]
Step 3 of 3: ectoine synthase (EC 4.2.1.108). Genes: ectC (C5F51_10225, A0A2S6AS27)
  (2S)-4-acetamido-2-aminobutanoate = L-ectoine + H2O [RHEA:17281]
